# External stimuli response > pathogen > effector-triggered immunity (ETI) network > regulatory protein (NDR1)

Organism: Citrus clementina
Source: MapMan bin assignment (PLAZA 5.0)

Genes assigned to this bin (1):
- LOC18054568 (protein NDR1)

Identifier: 26.9.2.3
Parent bin: External stimuli response > pathogen > effector-triggered immunity (ETI) network
